GA12 biosynthesis

Organism: Oryza glaberrima
Source: OglaberrimaCyc enzyme list, placed on PMN pathways by enzyme name (computationally predicted pathway/genome database)

Steps:
1. H+ + ent-kaurene + dioxygen + NADPH => H2O + NADP+ + ent-kaurenol (EC 1.14.13.78; 1.14.13.78-RXN)
   enzyme: ent-kaur-16-ene oxidase, encoded by ORGLA06G0157100, ORGLA06G0157300, ORGLA06G0157400, ORGLA06G0157500
2. ent-kaurenol + NADPH + H+ + dioxygen => ent-kaurenal + NADP+ + 2 H2O (EC 1.14.13.78; RXN-5242)
   enzyme: ent-kaurenol 19-dehydrogenase, encoded by ORGLA06G0157100, ORGLA06G0157300, ORGLA06G0157400, ORGLA06G0157500
3. ent-kaurenal + NADPH + dioxygen => ent-kaur-16-en-19-oate + NADP+ + H2O (EC 1.14.13.78; RXN-7580)
   enzyme: ent-kaurenal 19-hydroxylase, encoded by ORGLA06G0157100, ORGLA06G0157300, ORGLA06G0157400, ORGLA06G0157500
4. H+ + ent-kaur-16-en-19-oate + dioxygen + NADPH => ent-7α-hydroxykaur-16-en-19-oate + H2O + NADP+ (EC 1.14.13.79; 1.14.13.79-RXN)
   enzyme: ent-kaurenoate monooxygenase, encoded by ORGLA10G0068200, ORGLA10G0068300, ORGLA06G0006400
5. ent-7α-hydroxykaur-16-en-19-oate + NADPH + H+ + dioxygen => gibberellin A12-aldehyde + NADP+ + 2 H2O (EC 1.14.13.79; RXN1F-160)
   no enzyme is linked to this step in the database
6. gibberellin A12-aldehyde + NADPH + dioxygen => gibberellin A12 + NADP+ + H2O (EC 1.14.13.79; RXN1F-161)
   enzyme: GA12-aldehyde monooxygenase, encoded by ORGLA10G0068200, ORGLA10G0068300, ORGLA06G0006400

Genes (7): ORGLA06G0157100, ORGLA06G0157300, ORGLA06G0157400, ORGLA06G0157500, ORGLA10G0068200, ORGLA10G0068300, ORGLA06G0006400

Identifier: PWY-5034
Synonyms: gibberellin A12 biosynthesis
Pathway class: Gibberellin and Gibberellin Precursor Biosynthesis
Part of: superpathway of gibberellin GA12 biosynthesis
Linked pathways: gibberellin A12 -> gibberellin biosynthesis I (non C-3, non C-13 hydroxylation) -> gibberellin biosynthesis II (early C-3 hydroxylation) -> gibberellin biosynthesis III (early C-13 hydroxylation); ent-kaurene -> ent-kaurene biosynthesis I
Evidence in the reference record: experimental
References: PMID 12805613

Summary (from the reference record of this pathway):
General information: The conversion of ent-kaurene into GA12 is the second step in the gibberellin biosynthesis pathway. In higher plants, this process occurs in the endoplasmic reticulum. This conversion requires six oxidation steps performed by two multifunctional enzymes: ent-kaurene oxidase, a membrane-associated cytochrome P450 monooxygenase and ent-kaurenoic acid oxidase another P450. The former catalyzes the sequential oxidation of the C-19 methyl group of ent-kaurene via the alcohol and the aldehyde to the carboxylic acid ent-kaurenoic acid; the latter catalyzes the triple oxidation of ent-kaurenoic acid first on C-7, then on C-6 (this step involves the contraction of ring B from six C atoms to five, thereby transforming the ent-kaurane carbon skeleton to the ent-gibberellane structure) and C-7 again to form GA12. GA12 is a branch point gibberellin in higher plants, further undergoing various oxidations and cyclizations to form the whole spectrum of gibberellins.
